Organism: Eucalyptus grandis
Source: MapMan bin assignment (MapMan 3, Phytozome 201)

Genes assigned to this bin (1):
- LOC104456547 (pantoate--beta-alanine ligase)

MapMan bin: Co-factor and vitamine metabolism > pantothenate > pantoate beta-alanine ligase (PANC, pantothenate synthetase)
Identifier: 18.4.4
Parent bin: Co-factor and vitamine metabolism > pantothenate
